A KEGG organism pathway
Organism: Zoogloeaceae bacteirum Par-f-2 (Prokaryotes > Bacteria > Betaproteobacteria > unclassified Zoogloeaceae)
Derived from the reference map by orthology, which does not show that the pathway is active here.

[Genes]
  rpoB (C3497_01825): DNA-directed RNA polymerase subunit beta [K03043; EC 2.7.7.6]
  rpoC (C3497_01830): DNA-directed RNA polymerase subunit beta' [K03046; EC 2.7.7.6]
  C3497_01990: DNA-directed RNA polymerase subunit alpha [K03040; EC 2.7.7.6]
  C3497_13145: DNA-directed RNA polymerase subunit omega [K03060; EC 2.7.7.6]

The pathway described above: RNA polymerase - Zoogloeaceae bacteirum Par-f-2
KEGG pathway zpa03020
Class: Genetic Information Processing > Transcription
